A KEGG organism pathway
Organism: Rhizobium sullae (Prokaryotes > Bacteria > Alphaproteobacteria > Rhizobium)
Genes are placed on KEGG's reference pathway by orthology. The organism may not use every step.

Reactions
Urea => CO2. Urea + H2O <=> CO2 + 2 Ammonia (R00131, EC 3.5.1.5). Catalysed by urease subunit alpha: ureC (N2599_12840); urease subunit beta: N2599_12855; urease subunit gamma: N2599_12865.
Urea => Urea-1-carboxylate. ATP + Urea + HCO3- <=> ADP + Orthophosphate + Urea-1-carboxylate (R00774, EC 6.3.4.6). Catalysed by urea/guanidine carboxylase: uca (N2599_29095).
Urea-1-carboxylate => CO2. Urea-1-carboxylate + H2O <=> 2 CO2 + 2 Ammonia (R00005, EC 3.5.1.54). Catalysed by allophanate hydrolase: atzF (N2599_29100), N2599_32365.
Urea => HCO3-. Urea + 2 H2O <=> HCO3- + 2 Ammonia (R13420, EC 3.5.1.5). Catalysed by urease subunit alpha: ureC; urease subunit beta: N2599_12855; urease subunit gamma: N2599_12865.
Hydroxyatrazine => N-Isopropylammelide. Hydroxyatrazine + H2O <=> N-Isopropylammelide + Ethylamine (R05559, EC 3.5.4.43). Catalysed by hydroxydechloroatrazine ethylaminohydrolase: N2599_33325.
Biuret => Urea-1-carboxylate. Biuret + H2O <=> Urea-1-carboxylate + Ammonia (R05563, EC 3.5.1.84). Catalysed by biuret amidohydrolase: N2599_26580.
2-Chloro-4-hydroxy-6-amino-1,3,5-triazine => Ammelide. 2-Chloro-4-hydroxy-6-amino-1,3,5-triazine + H2O <=> Ammelide + Hydrochloric acid (R06966, EC 3.5.4.43). Catalysed by hydroxydechloroatrazine ethylaminohydrolase: N2599_33325.
ATP + Guanidine + HCO3- <=> ADP + Orthophosphate + Carboxyguanidine (R13626, EC 6.3.4.26). Catalysed by urea/guanidine carboxylase: uca.
Carboxyguanidine + H2O <=> Urea-1-carboxylate + Ammonia (R13628, EC 3.5.1.140). Catalysed by carboxyguanidine deiminase: N2599_29085; carboxyguanidine deiminase: N2599_29090.
Triuret + H2O <=> 1-Carboxybiuret + Ammonia (R13636, EC 3.5.2.-). Catalysed by triuret hydrolase: N2599_26590.

The pathway described above: Atrazine degradation - Rhizobium sullae
KEGG pathway rsul00791
Class: Metabolism > Xenobiotics biodegradation and metabolism
